Gut microbiome atlas model msp_1679: Glutathione metabolism
Organism: unclassified Niameybacter (metagenomic species pangenome msp_1679)
8 reactions.
The model file names no subsystems; reactions are grouped by the subsystem or pathway that their identifiers have in BiGG, VMH, KEGG or MetaCyc, so a group may be only a fragment of its pathway.

- H2O + GSH <-> L-Glutamate + Cys-Gly in the cytosol. glutathione hydralase (periplasmic) (EC 2.3.2.2, 3.4.11.4), no gene assigned.
- ATP + L-Glutamate + L-Cysteine -> ADP + Phosphate + H+ + gamma-Glutamylcysteine in the cytosol. L-Glutamate:L-cysteine gamma-ligase (ADP-forming) (EC 6.3.2.2), no gene assigned.
- gamma-Glutamylcysteine -> L-Cysteine + 5-Oxoproline in the cytosol. (5-L-Glutamyl)-L-amino-acid 5-glutamyltransferase (cyclizing) (EC 2.3.2.4), no gene assigned.
- H2O + Cys-Gly <-> Glycine + L-Cysteine in the cytosol. membrane alanyl aminopeptidase (EC 3.4.11.2, 3.4.11.1, 3.4.11.23, 3.4.13.3), no gene assigned.
- (5-L-Glutamyl)-L-amino acid -> 5-Oxoproline + L-Amino acid in the cytosol. (5-L-Glutamyl)-L-amino-acid 5-glutamyltransferase (cyclizing) (EC 2.3.2.4), no gene assigned.
- S-Adenosylmethioninamine + Cadaverine -> H+ + 5-Methylthioadenosine + Aminopropylcadaverine in the cytosol. S-adenosylmethioninamine:cadaverine 3-aminopropyltransferase (EC 2.5.1.16), no gene assigned.
- H2O + 2'-Deoxyribonucleoside diphosphate + Tryparedoxin disulfide -> 2 H+ + Ribonucleoside diphosphate + Tryparedoxin in the cytosol. 2'-deoxyribonucleoside-diphosphate:tryparedoxin-disulfide (EC 1.17.4.1), no gene assigned.
- TSH + Ribonucleoside diphosphate -> H2O + TSST + 2'-Deoxyribonucleoside diphosphate in the cytosol. 2'-deoxyribonucleoside-diphosphate:trypanothione-disulfide (EC 1.17.4.1), no gene assigned.